Pathway: RNA polymerase - Eleftheria terrae
KEGG pathway etb03020
Organism: Eleftheria terrae (Prokaryotes > Bacteria > Betaproteobacteria > Eleftheria)
Projected from a reference pathway through KEGG orthologs, so not all of it need apply to this organism.
Class: Genetic Information Processing > Transcription

Genes:
- rpoB (N7L95_17470): DNA-directed RNA polymerase subunit beta [K03043; EC 2.7.7.6]
- rpoC (N7L95_17475): DNA-directed RNA polymerase subunit beta' [K03046; EC 2.7.7.6]
- rpoA (N7L95_17655): DNA-directed RNA polymerase subunit alpha [K03040; EC 2.7.7.6]
- rpoZ (N7L95_09170): DNA-directed RNA polymerase subunit omega [K03060; EC 2.7.7.6]
